Methylglyoxal Metabolism in Pseudomonas salegens CECT 8338
Subsystem of EMBL GEMs Pseudomonas salegens CECT 8338, a genome-scale metabolic model of Pseudomonas salegens CECT 8338. It holds 4 reactions and 5 genes.
The model file names no subsystems; reactions are grouped by the subsystem or pathway that their identifiers have in BiGG, VMH, KEGG or MetaCyc, so a group may be only a fragment of its pathway.

reaction | equation | compartment | EC | gene rule | PMID
MGSA: Methylglyoxal synthase | Dihydroxyacetone phosphate → Methylglyoxal + Phosphate | cytosol | 4.2.3.3 | none (spontaneous) | -
ALR2: Aldose reductase (methylglyoxal) | H+ + Methylglyoxal + NADPH → Acetol + NADP+ | cytosol | 1.1.1.- | WP_092387425.1 | -
LGTHL: Lactoylglutathione lyase | Reduced glutathione + Methylglyoxal → (R)-S-Lactoylglutathione | cytosol | 4.4.1.5 | WP_092383353.1 or WP_092385094.1 | -
GLYOX: Hydroxyacylglutathione hydrolase | H2O + (R)-S-Lactoylglutathione → Reduced glutathione + H+ + D-Lactate | cytosol | 3.1.2.6 | WP_092384873.1 or WP_092388704.1 | -

Genes: WP_092387425.1, WP_092384873.1, WP_092388704.1, WP_092383353.1, WP_092385094.1